# Smad1
Organism: Rattus norvegicus (translated from human by orthology)
Identifier: P97588
Protein name: SMAD family member 1

Regulation collected from pathway and interaction resources:
- Phosphorylation at Tyr187 by Mapk1 [SIGNOR; PMID 19914161, 9335504]; Cdk9 [SIGNOR; PMID 19914161]
- Phosphorylation at Ser195 by Mapk1 [SIGNOR; PMID 19914161, 19914168, 9335504]; Cdk9 [SIGNOR; PMID 19914161, 19914168]
- Phosphorylation at Ser206 by Mapk1 [SIGNOR; PMID 19914161, 9335504]; Cdk9 [SIGNOR; PMID 19914161]
- Phosphorylation at Ser214 by Mapk1 [SIGNOR; PMID 19914161, 19914168, 9335504]; Cdk9 [SIGNOR; PMID 19914161, 19914168]